L-tryptophan biosynthesis in Bipolaris victoriae FI3

Class: Amino-acid biosynthesis. Proteins placed by automatic annotation (unreviewed entries).

Sub-pathway: L-tryptophan from chorismate
Step 4 of 5: indole-3-glycerol-phosphate synthase (EC 4.1.1.48); phosphoribosylanthranilate isomerase (EC 5.3.1.24); anthranilate synthase (EC 4.1.3.27). Genes: COCVIDRAFT_84181 (W7F116)
  1-(2-carboxyphenylamino)-1-deoxy-D-ribulose 5-phosphate + H(+) = (1S,2R)-1-C-(indol-3-yl)glycerol 3-phosphate + CO2 + H2O [RHEA:23476]
  N-(5-phospho-beta-D-ribosyl)anthranilate = 1-(2-carboxyphenylamino)-1-deoxy-D-ribulose 5-phosphate [RHEA:21540]
  chorismate + L-glutamine = anthranilate + pyruvate + L-glutamate + H(+) [RHEA:21732]
Step 5 of 5: tryptophan synthase (EC 4.2.1.20). Genes: COCVIDRAFT_29231 (W7EI78)
  (1S,2R)-1-C-(indol-3-yl)glycerol 3-phosphate + L-serine = D-glyceraldehyde 3-phosphate + L-tryptophan + H2O [RHEA:10532]

Not placed at a step:
Other members. Genes: COCVIDRAFT_34715 (W7EUI5)
